Nicotinate and nicotinamide metabolism - Halomonas piscis
KEGG pathway hpis00760
Organism: Halomonas piscis (Prokaryotes > Bacteria > other Gammaproteobacteria > Halomonas)
Projected from a reference pathway through KEGG orthologs, so not all of it need apply to this organism.
Class: Metabolism > Metabolism of cofactors and vitamins

NAD biosynthesis, aspartate => quinolinate => NAD (module M00115, partly present)
Step 1: L-Aspartate => Iminoaspartate. Reaction R00481 or R07410 or R07407. No gene is listed for this step.
Step 2: Iminoaspartate => Quinolinate. Quinolinate + 2 H2O + Orthophosphate <=> Iminoaspartate + Glycerone phosphate (R04292, EC 2.5.1.72). Catalysed by quinolinate synthase: nadA (P1P91_12655).
Step 3: Quinolinate => Nicotinate D-ribonucleotide. Nicotinate D-ribonucleotide + Diphosphate + CO2 <=> Quinolinate + 5-Phospho-alpha-D-ribose 1-diphosphate (R03348, EC 2.4.2.19). Catalysed by nicotinate-nucleotide pyrophosphorylase (carboxylating): nadC (P1P91_12605).
Step 4: Nicotinate D-ribonucleotide <=> Deamino-NAD+. ATP + Nicotinate D-ribonucleotide <=> Diphosphate + Deamino-NAD+ (R03005, EC 2.7.7.1, 2.7.7.18). Catalysed by nicotinate-nucleotide adenylyltransferase: nadD (P1P91_09670); bifunctional NMN adenylyltransferase/nudix hydrolase: P1P91_08545.
Step 5: Deamino-NAD+ => NAD+. ATP + Deamino-NAD+ + L-Glutamine + H2O <=> AMP + Diphosphate + NAD+ + L-Glutamate (R00257, EC 6.3.5.1). Catalysed by NAD+ synthase (glutamine-hydrolysing): P1P91_02695.

Further reactions
* Succinate semialdehyde => Succinate. Succinate semialdehyde + NAD+ + H2O <=> Succinate + NADH + H+ (R00713, EC 1.2.1.16). Catalysed by succinate-semialdehyde dehydrogenase / glutarate-semialdehyde dehydrogenase: P1P91_09020, P1P91_13945, P1P91_14415, P1P91_14845.
* Succinate semialdehyde => Succinate. Succinate semialdehyde + NADP+ + H2O <=> Succinate + NADPH + H+ (R00714, EC 1.2.1.16, 1.2.1.79). Catalysed by succinate-semialdehyde dehydrogenase / glutarate-semialdehyde dehydrogenase: P1P91_09020, P1P91_13945, P1P91_14415, P1P91_14845.
* Nicotinate D-ribonucleotide <=> Nicotinate. Nicotinate D-ribonucleotide + Diphosphate + ADP + Orthophosphate <=> Nicotinate + 5-Phospho-alpha-D-ribose 1-diphosphate + ATP + H2O + H+ (R01724, EC 6.3.4.21). Catalysed by nicotinate phosphoribosyltransferase: pncB (P1P91_02525).
* Nicotinate D-ribonucleotide => Nicotinate D-ribonucleoside. Nicotinate D-ribonucleotide + H2O <=> Nicotinate D-ribonucleoside + Orthophosphate (R03346, EC 3.1.3.5). Catalysed by 5'/3'-nucleotidase: surE (P1P91_04210).
* Deamino-NAD+ => Nicotinate D-ribonucleotide. Deamino-NAD+ + H2O <=> AMP + Nicotinate D-ribonucleotide (R03004, EC 3.6.1.22, 3.6.1.9). Catalysed by NAD+ diphosphatase: nudC (P1P91_08075); nucleoside triphosphate diphosphatase: mazG (P1P91_07485).
* NAD+ => Nicotinamide D-ribonucleotide. NAD+ + H2O <=> AMP + Nicotinamide D-ribonucleotide (R00103, EC 3.6.1.22, 3.6.1.9). Catalysed by NAD+ diphosphatase: nudC; nucleoside triphosphate diphosphatase: mazG.
* Nicotinamide D-ribonucleotide <=> NAD+. ATP + Nicotinamide D-ribonucleotide <=> Diphosphate + NAD+ (R00137, EC 2.7.7.1, 2.7.7.18). Catalysed by nicotinate-nucleotide adenylyltransferase: nadD; bifunctional NMN adenylyltransferase/nudix hydrolase: P1P91_08545.
* NAD+ => NADP+. ATP + NAD+ <=> ADP + NADP+ (R00104, EC 2.7.1.23). Catalysed by NAD+ kinase: P1P91_09865.
* NAD+ => Nicotinamide. NAD+ + Histone N6-acetyl-L-lysine + H2O <=> Nicotinamide + Histone-L-lysine + O-Acetyl-ADP-ribose + H+ (R10633, EC 2.3.1.286). Catalysed by NAD-dependent protein deacetylase/lipoamidase: P1P91_03805.
* NAD+ => Nicotinamide. NAD+ + Protein N6-acetyl-L-lysine + H2O <=> Nicotinamide + Protein lysine + O-Acetyl-ADP-ribose + H+ (R10634, EC 2.3.1.286). Catalysed by NAD-dependent protein deacetylase/lipoamidase: P1P91_03805.
* NAD+ <=> NADP+. NADPH + NAD+ + H+ <=> NADP+ + NADH + H+ (R13176, EC 7.1.1.1). Catalysed by proton-translocating NAD(P)+ transhydrogenase subunit alpha: P1P91_06495; proton-translocating NAD(P)+ transhydrogenase subunit beta: P1P91_06490.
* Nicotinamide D-ribonucleotide => Nicotinate D-ribonucleotide. Nicotinamide D-ribonucleotide + H2O <=> Nicotinate D-ribonucleotide + Ammonia (R02322, EC 3.5.1.42). Catalysed by nicotinamide-nucleotide amidase: P1P91_11730.
* Nicotinamide D-ribonucleotide => Nicotinamide-beta-riboside. Nicotinamide D-ribonucleotide + H2O <=> Nicotinamide-beta-riboside + Orthophosphate (R02323, EC 3.1.3.5). Catalysed by 5'/3'-nucleotidase: surE.
